Pathway: Valine, leucine and isoleucine biosynthesis - Neoundibacterium piscinae
KEGG pathway upi00290
Organism: Neoundibacterium piscinae (Prokaryotes > Bacteria > Betaproteobacteria > Neoundibacterium)
Projected from a reference pathway through KEGG orthologs, so not all of it need apply to this organism.
Class: Metabolism > Amino acid metabolism

Leucine biosynthesis, 2-oxoisovalerate => 2-oxoisocaproate (module M00432, complete in this genome)
1) 3-Methyl-2-oxobutanoic acid + Acetyl-CoA => alpha-Isopropylmalate. alpha-Isopropylmalate + CoA <=> Acetyl-CoA + 3-Methyl-2-oxobutanoic acid + H2O (R01213, EC 2.3.3.13). Catalysed by 2-isopropylmalate synthase: EJG51_005780.
2) alpha-Isopropylmalate <=> (2R,3S)-3-Isopropylmalate. alpha-Isopropylmalate <=> 2-Isopropylmaleate + H2O (R03968, EC 4.2.1.33). Catalysed by 3-isopropylmalate/(R)-2-methylmalate dehydratase large subunit: leuC (EJG51_005325); 3-isopropylmalate/(R)-2-methylmalate dehydratase small subunit: leuD (EJG51_005315). Then: (2R,3S)-3-Isopropylmalate <=> 2-Isopropylmaleate + H2O (R04001, EC 4.2.1.33). Catalysed by 3-isopropylmalate/(R)-2-methylmalate dehydratase large subunit: leuC; 3-isopropylmalate/(R)-2-methylmalate dehydratase small subunit: leuD.
3) (2R,3S)-3-Isopropylmalate => 4-Methyl-2-oxopentanoate. (2R,3S)-3-Isopropylmalate + NAD+ <=> (2S)-2-Isopropyl-3-oxosuccinate + NADH + H+ (R04426, EC 1.1.1.85). Catalysed by 3-isopropylmalate dehydrogenase: leuB (EJG51_005310). Then: 4-Methyl-2-oxopentanoate + CO2 <=> (2S)-2-Isopropyl-3-oxosuccinate (R01652). Non-enzymatic.

Valine/isoleucine biosynthesis, pyruvate => valine / 2-oxobutanoate => isoleucine (module M00019, partly present)
1) Pyruvate => (S)-2-Acetolactate. (S)-2-Acetolactate + CO2 <=> 2 Pyruvate (R00226, EC 2.2.1.6). Catalysed by acetolactate synthase I/II/III large subunit: EJG51_003870; acetolactate synthase I/III small subunit: ilvN (EJG51_003865).
2) (S)-2-Acetolactate <=> 3-Hydroxy-3-methyl-2-oxobutanoic acid (R05071, EC 1.1.1.86). Catalysed by ketol-acid reductoisomerase: ilvC (EJG51_003860).
3) 3-Hydroxy-3-methyl-2-oxobutanoic acid <=> (R)-2,3-Dihydroxy-3-methylbutanoate. (R)-2,3-Dihydroxy-3-methylbutanoate + NADP+ <=> 3-Hydroxy-3-methyl-2-oxobutanoic acid + NADPH + H+ (R04440, EC 1.1.1.86). Catalysed by ketol-acid reductoisomerase: ilvC.
- Alternative to steps 2-3: (S)-2-Acetolactate => (R)-2,3-Dihydroxy-3-methylbutanoate. (R)-2,3-Dihydroxy-3-methylbutanoate + NADP+ <=> (S)-2-Acetolactate + NADPH + H+ (R04439, EC 1.1.1.86). Catalysed by ketol-acid reductoisomerase: ilvC.
4) (R)-2,3-Dihydroxy-3-methylbutanoate => 3-Methyl-2-oxobutanoic acid. (R)-2,3-Dihydroxy-3-methylbutanoate <=> 3-Methyl-2-oxobutanoic acid + H2O (R04441, EC 4.2.1.9). Catalysed by dihydroxy-acid dehydratase: ilvD (EJG51_007395).
5) 3-Methyl-2-oxobutanoic acid => L-Valine. Reaction R01214. No gene is listed for this step.
6) New starting compound: 2-Oxobutanoate => (S)-2-Aceto-2-hydroxybutanoate. Pyruvate + 2-Oxobutanoate <=> (S)-2-Aceto-2-hydroxybutanoate + CO2 (R08648, EC 2.2.1.6). Catalysed by acetolactate synthase I/II/III large subunit: EJG51_003870; acetolactate synthase I/III small subunit: ilvN.
7) (S)-2-Aceto-2-hydroxybutanoate <=> (R)-3-Hydroxy-3-methyl-2-oxopentanoate (R05069, EC 1.1.1.86). Catalysed by ketol-acid reductoisomerase: ilvC.
8) (R)-3-Hydroxy-3-methyl-2-oxopentanoate <=> (R)-2,3-Dihydroxy-3-methylpentanoate. (R)-2,3-Dihydroxy-3-methylpentanoate + NADP+ <=> (R)-3-Hydroxy-3-methyl-2-oxopentanoate + NADPH + H+ (R05068, EC 1.1.1.86). Catalysed by ketol-acid reductoisomerase: ilvC.
9) (R)-2,3-Dihydroxy-3-methylpentanoate => (S)-3-Methyl-2-oxopentanoic acid. (R)-2,3-Dihydroxy-3-methylpentanoate <=> (S)-3-Methyl-2-oxopentanoic acid + H2O (R05070, EC 4.2.1.9). Catalysed by dihydroxy-acid dehydratase: ilvD.
10) (S)-3-Methyl-2-oxopentanoic acid => L-Isoleucine. Reaction R02199. No gene is listed for this step.

Isoleucine biosynthesis, pyruvate => 2-oxobutanoate (module M00535, partly present)
1) Pyruvate => (R)-2-Methylmalate. Reaction R07399. No gene is listed for this step.
2) (R)-2-Methylmalate => 2-Methylmaleate. (R)-2-Methylmalate <=> 2-Methylmaleate + H2O (R03896, EC 4.2.1.35). Catalysed by 3-isopropylmalate/(R)-2-methylmalate dehydratase large subunit: leuC; 3-isopropylmalate/(R)-2-methylmalate dehydratase small subunit: leuD.
3) 2-Methylmaleate => D-erythro-3-Methylmalate. 2-Methylmaleate + H2O <=> D-erythro-3-Methylmalate (R03898, EC 4.2.1.35). Catalysed by 3-isopropylmalate/(R)-2-methylmalate dehydratase large subunit: leuC; 3-isopropylmalate/(R)-2-methylmalate dehydratase small subunit: leuD.
4) D-erythro-3-Methylmalate => 2-Oxobutanoate. 2-Oxobutanoate + CO2 + NADH + H+ <=> D-erythro-3-Methylmalate + NAD+ (R00994, EC 1.1.1.85). Catalysed by 3-isopropylmalate dehydrogenase: leuB.

Further reactions
- L-Threonine => 2-Oxobutanoate. L-Threonine <=> 2-Oxobutanoate + Ammonia (R00996, EC 4.3.1.19). Catalysed by threonine dehydratase: EJG51_006785, ilvA (EJG51_015050).
- 3-Methyl-2-oxobutanoic acid <=> L-Valine. L-Valine + Pyruvate <=> 3-Methyl-2-oxobutanoic acid + L-Alanine (R01215, EC 2.6.1.66). Catalysed by alanine-synthesizing transaminase: EJG51_000650.

Modules complete in this genome
- Leucine biosynthesis, 2-oxoisovalerate => 2-oxoisocaproate (M00432)
